coenzyme A biosynthesis I (prokaryotic)

Organism: Tarenaya hassleriana
Source: SpiderflowerCyc enzyme list, placed on PMN pathways by enzyme name (computationally predicted pathway/genome database)

Steps:
1. (R)-4'-phosphopantothenate + L-cysteine + CTP => (R)-4'-phosphopantothenoyl-L-cysteine + diphosphate + CMP + H+ (EC 6.3.2.5; P-PANTOCYSLIG-RXN)
   enzyme: phosphopantothenoylcysteine synthetase, encoded by LOC104813137
2. H+ + (R)-4'-phosphopantothenoyl-L-cysteine => 4'-phosphopantetheine + CO2 (EC 4.1.1.36; P-PANTOCYSDECARB-RXN)
   enzyme: 4'-phosphopantothenoylcysteine decarboxylase, encoded by LOC104812168, LOC104820352
3. H+ + 4'-phosphopantetheine + ATP => 3'-dephospho-CoA + diphosphate (EC 2.7.7.3; PANTEPADENYLYLTRAN-RXN)
   enzyme: pantetheine-phosphate adenylyltransferase, encoded by LOC104804237, LOC104807464
4. 3'-dephospho-CoA + ATP => coenzyme A + ADP + H+ (EC 2.7.1.24; DEPHOSPHOCOAKIN-RXN)
   enzyme: dephospho-CoA kinase, encoded by LOC104815283

Genes (6): LOC104813137, LOC104812168, LOC104820352, LOC104804237, LOC104807464, LOC104815283

Identifier: COA-PWY
Synonyms: CoA biosynthesis
Pathway class: Coenzyme A Biosynthesis
Linked pathways: (R)-4'-phosphopantothenate -> phosphopantothenate biosynthesis I; 3'-dephospho-CoA -> citrate lyase activation
Evidence in the reference record: experimental

Summary (from the reference record of this pathway):
General background: Coenzyme A (CoA) is a cofactor of ubiquitous occurrence in plants, bacteria and animals needed in a large number of enzymatic reactions central to intermediary metabolism, including the oxidation of fatty acids, carbohydrates, and amino acids. Coenzyme A is the common acyl carrier in prokaryotic and eukaryotic cells required for a multitude of reactions for both biosynthetic and degradative pathways amongst others forming derivatives that are key intermediates in energy metabolism [PMID 16415216]. The biosynthesis of CoA is of equal importance with regard to its recognition as a target for antibacterial drug discovery and to the association of human neurodegenerative disorder with mutations in pantothenate kinase [PMID 15893380]. About the pathway: The biosynthesis of CoA is carried out from pantothenate in five enzymatic steps. All of the enzymes involved have been recently identified in Arabidopsis thaliana and the metabolic sequence confirmed in vitro by combining the recombinant enzymes [PMID 12860978]. Pantothenate kinase, the enzyme catalyzing the first step, phosphorylates 4'-phosphopantothenate to 4'-phosphopantothenate followed by the addition of cysteine resulting in the formation of (R)-4'-phospho-N-pantothenoylcysteine (PPC). PPC is decarboxylated in the next reaction to 4'-phosphopantetheine and then in two successive reactions converted to CoA by the enzymatic action of 4'-phosphopantetheine adenylyltransferase and dephospho-CoA kinase [PMID 12860978] [PMID 12614618]. The reactions in the biosynthetic route towards CoA parallel the reaction sequence obtained in bacteria but differ regarding the functionality of the involved enzymes. In plants every step is catalyzed by single monofunctional enzymes, whereas in bacteria and mammals bifunctional enzymes are employed [PMID 16415216].
